FAD biosynthesis in Mycolicibacterium diernhoferi

Class: Cofactor biosynthesis. Proteins placed by automatic annotation (unreviewed entries).

Sub-pathway: FAD from FMN
Step 1 of 1: FAD synthase (EC 2.7.7.2); riboflavin kinase (EC 2.7.1.26). Genes: CRI78_24605 (A0A1Q4HAL7)
  FMN + ATP + H(+) = FAD + diphosphate [RHEA:17237]
  riboflavin + ATP = FMN + ADP + H(+) [RHEA:14357]
